Peptidoglycan biosynthesis in Streptosporangium becharense

Class: Cell wall biogenesis. Proteins placed by automatic annotation (unreviewed entries).

Member: D-alanine--D-alanine ligase (EC 6.3.2.4). Genes: ddl (F4562_003509, A0A7W9IGU4), ddl (F4562_004555, A0A7W9IIT8)
  2 D-alanine + ATP = D-alanyl-D-alanine + ADP + phosphate + H(+) [RHEA:11224]
Member: UDP-N-acetylmuramate dehydrogenase (EC 1.3.1.98). Genes: murB (F4562_002866, A0A7W9IGT9)
  UDP-N-acetyl-alpha-D-muramate + NADP(+) = UDP-N-acetyl-3-O-(1-carboxyvinyl)-alpha-D-glucosamine + NADPH + H(+) [RHEA:12248]
Member: glutamate racemase (EC 5.1.1.3). Genes: murI (F4562_002120, A0A7W9MG67)
  L-glutamate = D-glutamate [RHEA:12813]
Member: UDP-N-acetylmuramoyl-L-alanine--D-glutamate ligase (EC 6.3.2.9). Genes: murD (F4562_001376, A0A7W9ICR0)
  UDP-N-acetyl-alpha-D-muramoyl-L-alanine + D-glutamate + ATP = UDP-N-acetyl-alpha-D-muramoyl-L-alanyl-D-glutamate + ADP + phosphate + H(+) [RHEA:16429]
Member: UDP-N-acetylglucosamine 1-carboxyvinyltransferase (EC 2.5.1.7). Genes: murA (F4562_001350, A0A7W9IDT1), murA (F4562_003132, A0A7W9IGP7)
  phosphoenolpyruvate + UDP-N-acetyl-alpha-D-glucosamine = UDP-N-acetyl-3-O-(1-carboxyvinyl)-alpha-D-glucosamine + phosphate [RHEA:18681]
Member: UDP-N-acetylmuramate--L-alanine ligase (EC 6.3.2.8). Genes: murC (F4562_001373, A0A7W9ID74)
  UDP-N-acetyl-alpha-D-muramate + L-alanine + ATP = UDP-N-acetyl-alpha-D-muramoyl-L-alanine + ADP + phosphate + H(+) [RHEA:23372]
Member: UDP-N-acetylmuramoyl-L-alanyl-D-glutamate--2,6-diaminopimelate ligase (EC 6.3.2.13). Genes: murE (F4562_001379, A0A7W9ICT0)
  UDP-N-acetyl-alpha-D-muramoyl-L-alanyl-D-glutamate + meso-2,6-diaminopimelate + ATP = UDP-N-acetyl-alpha-D-muramoyl-L-alanyl-gamma-D-glutamyl-meso-2,6-diaminopimelate + ADP + phosphate + H(+) [RHEA:23676]
Member: peptidoglycan glycosyltransferase (EC 2.4.99.28). Genes: rodA (F4562_005119, A0A7W9MIC0)
  [GlcNAc-(1->4)-Mur2Ac(oyl-L-Ala-gamma-D-Glu-L-Lys-D-Ala-D-Ala)](n)-di-trans,octa-cis-undecaprenyl diphosphate + beta-D-GlcNAc-(1->4)-Mur2Ac(oyl-L-Ala-gamma-D-Glu-L-Lys-D-Ala-D-Ala)-di-trans,octa-cis-undecaprenyl diphosphate = [GlcNAc-(1->4)-Mur2Ac(oyl-L-Ala-gamma-D-Glu-L-Lys-D-Ala-D-Ala)](n+1)-di-trans,octa-cis-undecaprenyl diphosphate + di-trans,octa-cis-undecaprenyl diphosphate + H(+) [RHEA:23708]
Member: UDP-N-acetylmuramoyl-tripeptide--D-alanyl-D-alanine ligase (EC 6.3.2.10). Genes: murF (F4562_001378, A0A7W9IDK6)
  D-alanyl-D-alanine + UDP-N-acetyl-alpha-D-muramoyl-L-alanyl-gamma-D-glutamyl-meso-2,6-diaminopimelate + ATP = UDP-N-acetyl-alpha-D-muramoyl-L-alanyl-gamma-D-glutamyl-meso-2,6-diaminopimeloyl-D-alanyl-D-alanine + ADP + phosphate + H(+) [RHEA:28374]
Member: phospho-N-acetylmuramoyl-pentapeptide-transferase (EC 2.7.8.13). Genes: mraY (F4562_001377, A0A7W9ID34)
  UDP-N-acetyl-alpha-D-muramoyl-L-alanyl-gamma-D-glutamyl-meso-2,6-diaminopimeloyl-D-alanyl-D-alanine + di-trans,octa-cis-undecaprenyl phosphate = di-trans,octa-cis-undecaprenyl diphospho-N-acetyl-alpha-D-muramoyl-L-alanyl-D-glutamyl-meso-2,6-diaminopimeloyl-D-alanyl-D-alanine + UMP [RHEA:28386]
Member: undecaprenyldiphospho-muramoylpentapeptide beta-N-acetylglucosaminyltransferase (EC 2.4.1.227). Genes: murG (F4562_000641, A0A7W9IBB9), murG (F4562_001374, A0A7W9ICU4)
  di-trans,octa-cis-undecaprenyl diphospho-N-acetyl-alpha-D-muramoyl-L-alanyl-D-glutamyl-meso-2,6-diaminopimeloyl-D-alanyl-D-alanine + UDP-N-acetyl-alpha-D-glucosamine = di-trans,octa-cis-undecaprenyl diphospho-[N-acetyl-alpha-D-glucosaminyl-(1->4)]-N-acetyl-alpha-D-muramoyl-L-alanyl-D-glutamyl-meso-2,6-diaminopimeloyl-D-alanyl-D-alanine + UDP + H(+) [RHEA:31227]
Member: lipid II isoglutaminyl synthase (glutamine-hydrolyzing) (EC 6.3.5.13); glutaminase (EC 3.5.1.2). Genes: gatD (F4562_002798, A0A7W9IFS1)
  beta-D-GlcNAc-(1->4)-Mur2Ac(oyl-L-Ala-gamma-D-Glu-L-Lys-D-Ala-D-Ala)-di-trans,octa-cis-undecaprenyl diphosphate + L-glutamine + ATP + H2O = beta-D-GlcNAc-(1->4)-Mur2Ac(oyl-L-Ala-D-isoglutaminyl-L-Lys-D-Ala-D-Ala)-di-trans,octa-cis-undecaprenyl diphosphate + L-glutamate + ADP + phosphate + H(+) [RHEA:57928]
  L-glutamine + H2O = L-glutamate + NH4(+) [RHEA:15889]
Member: lipid II isoglutaminyl synthase (glutamine-hydrolyzing) (EC 6.3.5.13). Genes: murT (F4562_002799, A0A7W9IFF7)
  beta-D-GlcNAc-(1->4)-Mur2Ac(oyl-L-Ala-gamma-D-Glu-L-Lys-D-Ala-D-Ala)-di-trans,octa-cis-undecaprenyl diphosphate + L-glutamine + ATP + H2O = beta-D-GlcNAc-(1->4)-Mur2Ac(oyl-L-Ala-D-isoglutaminyl-L-Lys-D-Ala-D-Ala)-di-trans,octa-cis-undecaprenyl diphosphate + L-glutamate + ADP + phosphate + H(+) [RHEA:57928]
  beta-D-GlcNAc-(1->4)-Mur2Ac(oyl-L-Ala-gamma-D-Glu-L-Lys-D-Ala-D-Ala)-di-trans,octa-cis-undecaprenyl diphosphate + ATP = beta-D-GlcNAc-(1->4)-Mur2Ac(oyl-L-Ala-gamma-D-O-P-Glu-L-Lys-D-Ala-D-Ala)-di-trans,octa-cis-undecaprenyl diphosphate + ADP [RHEA:59488]
  beta-D-GlcNAc-(1->4)-Mur2Ac(oyl-L-Ala-gamma-D-O-P-Glu-L-Lys-D-Ala-D-Ala)-di-trans,octa-cis-undecaprenyl diphosphate + NH4(+) = beta-D-GlcNAc-(1->4)-Mur2Ac(oyl-L-Ala-D-isoglutaminyl-L-Lys-D-Ala-D-Ala)-di-trans,octa-cis-undecaprenyl diphosphate + phosphate + H(+) [RHEA:57932]
Other members. Genes: murJ (F4562_003517, A0A7W9IGQ5), F4562_004403 (A0A7W9IIS3), F4562_001446 (A0A7W9MFH1), F4562_001506 (A0A7W9MFJ0), F4562_002972 (A0A7W9MGK0), F4562_006753 (A0A7W9MKG1)
